Glycerophospholipid metabolism in Kocuria kristinae NBRC 15354
Subsystem of EMBL GEMs Kocuria kristinae NBRC 15354, a genome-scale metabolic model of Kocuria kristinae NBRC 15354. It holds 73 reactions and 10 genes.
The model file names no subsystems; reactions are grouped by the subsystem or pathway that their identifiers have in BiGG, VMH, KEGG or MetaCyc, so a group may be only a fragment of its pathway.

1. 2-acyl-glycerophospho-ethanolamine acyltransferase (n-C12:0) (2AGPEAT120)
   2-Acyl-sn-glycero-3-phosphoethanolamine (n-C12:0) + ATP + Dodecanoate (n-C12:0) -> AMP + Phosphatidylethanolamine (didodecanoyl, n-C12:0) + Diphosphate  (cytosol)

2. 2-acyl-glycerophospho-ethanolamine acyltransferase (n-C14:0) (2AGPEAT140)
   2-Acyl-sn-glycero-3-phosphoethanolamine (n-C14:0) + ATP + Tetradecanoate (n-C14:0) -> AMP + Phosphatidylethanolamine (ditetradecanoyl, n-C14:0) + Diphosphate  (cytosol)

3. 2-acyl-glycerophospho-ethanolamine acyltransferase (n-C14:1) (2AGPEAT141)
   2-Acyl-sn-glycero-3-phosphoethanolamine (n-C14:1) + ATP + Tetradecenoate (n-C14:1) -> AMP + Phosphatidylethanolamine (ditetradec-7-enoyl, n-C14:1) + Diphosphate  (cytosol)

4. 2-acyl-glycerophospho-ethanolamine acyltransferase (n-C16:1) (2AGPEAT161)
   2-Acyl-sn-glycero-3-phosphoethanolamine (n-C16:1) + ATP + Hexadecenoate (n-C16:1) -> AMP + Phosphatidylethanolamine (dihexadec-9enoyl, n-C16:1) + Diphosphate  (cytosol)

5. 2-acyl-glycerophospho-glycerol acyltransferase (n-C12:0) (2AGPGAT120)
   2-Acyl-sn-glycero-3-phosphoglycerol (n-C12:0) + ATP + Dodecanoate (n-C12:0) -> AMP + Phosphatidylglycerol (didodecanoyl, n-C12:0) + Diphosphate  (cytosol)

6. Acyl-(acyl carrier protein):phosphate acyltransferase (C18:0) (ACPPAT180)
   H+ + Octadecanoyl-ACP (n-C18:0ACP) + Phosphate -> Acyl carrier protein + Octadecanoyl-phosphate (n-C18:0)  (cytosol)

7. Acylphosphatase (C18:0) (APH180)
   H2O + Octadecanoyl-phosphate (n-C18:0) -> 2 H+ + Octadecanoate (n-C18:0) + Phosphate  (cytosol)
   Genes: WP_058731366.1

8. 2-acyl-glycerophospho-ethanolamine acyltransferase (n-C18:0) (2AGPEAT180), EC 2.3.1.40
   2-Acyl-sn-glycero-3-phosphoethanolamine (n-C18:0) + ATP + Octadecanoate (n-C18:0) -> AMP + Phosphatidylethanolamine (dioctadecanoyl, n-C18:0) + Diphosphate  (cytosol)

9. Acyl-(acyl carrier protein):phosphate acyltransferase (C18:1) (ACPPAT181)
   H+ + Cis-octadec-11-enoyl-[acyl-carrier protein] (n-C18:1) + Phosphate -> Acyl carrier protein + Octadecanoyl-phosphate (n-C18:1)  (cytosol)

10. Acylphosphatase (C18:1) (APH181)
   H2O + Octadecanoyl-phosphate (n-C18:1) -> 2 H+ + Octadecenoate (n-C18:1) + Phosphate  (cytosol)
   Genes: WP_058731366.1

11. 2-acyl-glycerophospho-ethanolamine acyltransferase (n-C18:1) (2AGPEAT181)
   2-Acyl-sn-glycero-3-phosphoethanolamine (n-C18:1) + ATP + Octadecenoate (n-C18:1) -> AMP + Phosphatidylethanolamine (dioctadec-11-enoyl, n-C18:1) + Diphosphate  (cytosol)

12. Aldose reductase (acetol) (ALR4x)
   Acetol + H+ + NADH -> (R)-Propane-1,2-diol + NAD+  (cytosol)

13. Diacylglycerol kinase (n-C12:0) (DAGK120)
   1,2-Diacyl-sn-glycerol (didodecanoyl, n-C12:0) + ATP -> ADP + H+ + 1,2-didodecanoyl-sn-glycerol 3-phosphate  (cytosol)
   Genes: WP_081101647.1

14. Diacylglycerol kinase (n-C14:0) (DAGK140)
   1,2-Diacyl-sn-glycerol (ditetradecanoyl, n-C14:0) + ATP -> ADP + H+ + 1,2-ditetradecanoyl-sn-glycerol 3-phosphate  (cytosol)
   Genes: WP_081101647.1

15. CDP-diacylglycerol synthetase (n-C14:0) (DASYN140), EC 2.7.7.41
   CTP + H+ + 1,2-ditetradecanoyl-sn-glycerol 3-phosphate -> CDP-1,2-ditetradecanoylglycerol + Diphosphate  (cytosol)

16. Phosphatidylglycerol synthase (n-C14:0) (PGSA140)
   CDP-1,2-ditetradecanoylglycerol + Glycerol 3-phosphate -> CMP + H+ + Phosphatidylglycerophosphate (ditetradecanoyl, n-C14:0)  (cytosol)

17. Phosphatidylglycerol phosphate phosphatase (n-C14:0) (PGPP140)
   H2O + Phosphatidylglycerophosphate (ditetradecanoyl, n-C14:0) -> Phosphatidylglycerol (ditetradecanoyl, n-C14:0) + Phosphate  (cytosol)

18. Diacylglycerol kinase (n-C14:1) (DAGK141)
   1,2-Diacyl-sn-glycerol (ditetradec-7-enoyl, n-C14:1) + ATP -> ADP + H+ + 1,2-ditetradec-7-enoyl-sn-glycerol 3-phosphate  (cytosol)
   Genes: WP_081101647.1

19. CDP-diacylglycerol synthetase (n-C14:1) (DASYN141), EC 2.7.7.41
   CTP + H+ + 1,2-ditetradec-7-enoyl-sn-glycerol 3-phosphate -> CDP-1,2-ditetradec-7-enoylglycerol + Diphosphate  (cytosol)

20. Phosphatidylglycerol synthase (n-C14:1) (PGSA141)
   CDP-1,2-ditetradec-7-enoylglycerol + Glycerol 3-phosphate -> CMP + H+ + Phosphatidylglycerophosphate (ditetradec-7-enoyl, n-C14:1)  (cytosol)

21. Phosphatidylglycerol phosphate phosphatase (n-C14:1) (PGPP141)
   H2O + Phosphatidylglycerophosphate (ditetradec-7-enoyl, n-C14:1) -> Phosphatidylglycerol (ditetradec-7-enoyl, n-C14:1) + Phosphate  (cytosol)

22. Diacylglycerol kinase (n-C16:0) (DAGK160), EC 2.7.1.107
   1,2-Diacyl-sn-glycerol (dihexadecanoyl, n-C16:0) + ATP -> ADP + H+ + 1,2-dihexadecanoyl-sn-glycerol 3-phosphate  (cytosol)
   Genes: WP_081101647.1

23. CDP-diacylglycerol synthetase (n-C16:0) (DASYN160), EC 2.7.7.41
   CTP + H+ + 1,2-dihexadecanoyl-sn-glycerol 3-phosphate -> CDP-1,2-dihexadecanoylglycerol + Diphosphate  (cytosol)
   Genes: WP_061225249.1

24. Phosphatidylglycerol synthase (n-C16:0) (PGSA160), EC 2.7.8.5
   CDP-1,2-dihexadecanoylglycerol + Glycerol 3-phosphate -> CMP + H+ + Phosphatidylglycerophosphate (dihexadecanoyl, n-C16:0)  (cytosol)
   Genes: I6G21_RS07330

25. Phosphatidylglycerol phosphate phosphatase (n-C16:0) (PGPP160), EC 3.1.3.27
   H2O + Phosphatidylglycerophosphate (dihexadecanoyl, n-C16:0) -> Phosphatidylglycerol (dihexadecanoyl, n-C16:0) + Phosphate  (cytosol)

26. Diacylglycerol kinase (n-C16:1) (DAGK161)
   1,2-Diacyl-sn-glycerol (dihexadec-9-enoyl, n-C16:1) + ATP -> ADP + H+ + 1,2-dihexadec-9-enoyl-sn-glycerol 3-phosphate  (cytosol)
   Genes: WP_081101647.1

27. CDP-diacylglycerol synthetase (n-C16:1) (DASYN161), EC 2.7.7.41
   CTP + H+ + 1,2-dihexadec-9-enoyl-sn-glycerol 3-phosphate -> CDP-1,2-dihexadec-9-enoylglycerol + Diphosphate  (cytosol)

28. Phosphatidylglycerol synthase (n-C16:1) (PGSA161), EC 2.7.8.5
   CDP-1,2-dihexadec-9-enoylglycerol + Glycerol 3-phosphate -> CMP + H+ + Phosphatidylglycerophosphate (dihexadec-9-enoyl, n-C16:1)  (cytosol)

29. Phosphatidylglycerol phosphate phosphatase (n-C16:1) (PGPP161), EC 3.1.3.27
   H2O + Phosphatidylglycerophosphate (dihexadec-9-enoyl, n-C16:1) -> Phosphatidylglycerol (dihexadec-9-enoyl, n-C16:1) + Phosphate  (cytosol)

30. Diacylglycerol kinase (n-C18:0) (DAGK180)
   1,2-Diacyl-sn-glycerol (dioctadecanoyl, n-C18:0) + ATP -> ADP + H+ + 1,2-dioctadecanoyl-sn-glycerol 3-phosphate  (cytosol)
   Genes: WP_081101647.1

31. CDP-diacylglycerol synthetase (n-C18:0) (DASYN180), EC 2.7.7.41
   CTP + H+ + 1,2-dioctadecanoyl-sn-glycerol 3-phosphate -> CDP-1,2-dioctadecanoylglycerol + Diphosphate  (cytosol)

32. Phosphatidylglycerol synthase (n-C18:0) (PGSA180), EC 2.7.8.5
   CDP-1,2-dioctadecanoylglycerol + Glycerol 3-phosphate -> CMP + H+ + Phosphatidylglycerophosphate (dioctadecanoyl, n-C18:0)  (cytosol)

33. Phosphatidylglycerol phosphate phosphatase (n-C18:0) (PGPP180), EC 3.1.3.27
   H2O + Phosphatidylglycerophosphate (dioctadecanoyl, n-C18:0) -> Phosphatidylglycerol (dioctadecanoyl, n-C18:0) + Phosphate  (cytosol)

34. Diacylglycerol kinase (n-C18:1) (DAGK181)
   1,2-Diacyl-sn-glycerol (dioctadec-11-enoyl, n-C18:1) + ATP -> ADP + H+ + 1,2-dioctadec-11-enoyl-sn-glycerol 3-phosphate  (cytosol)
   Genes: WP_081101647.1

35. CDP-diacylglycerol synthetase (n-C18:1) (DASYN181), EC 2.7.7.41
   CTP + H+ + 1,2-dioctadec-11-enoyl-sn-glycerol 3-phosphate -> CDP-1,2-dioctadec-11-enoylglycerol + Diphosphate  (cytosol)

36. Phosphatidylglycerol synthase (n-C18:1) (PGSA181), EC 2.7.8.5
   CDP-1,2-dioctadec-11-enoylglycerol + Glycerol 3-phosphate -> CMP + H+ + Phosphatidylglycerophosphate (dioctadec-11-enoyl, n-C18:1)  (cytosol)

37. Phosphatidylglycerol phosphate phosphatase (n-C18:1) (PGPP181), EC 3.1.3.27
   H2O + Phosphatidylglycerophosphate (dioctadec-11-enoyl, n-C18:1) -> Phosphatidylglycerol (dioctadec-11-enoyl, n-C18:1) + Phosphate  (cytosol)

38. Glycerophosphodiester phosphodiesterase (Glycerophosphoethanolamine) (GPDDA2), EC 3.1.4.46
   Sn-Glycero-3-phosphoethanolamine + H2O -> Ethanolamine + Glycerol 3-phosphate + H+  (cytosol)
   Genes: WP_081046293.1 or WP_081101599.1

39. Glycerol-3-phosphate acyltransferase (C16:0) (G3PAT160), EC 2.3.1.15
   Glycerol 3-phosphate + Palmitoyl-ACP (n-C16:0ACP) -> 1-hexadecanoyl-sn-glycerol 3-phosphate + Acyl carrier protein  (cytosol)

40. 1-hexadecanoyl-sn-glycerol 3-phosphate O-acyltransferase (n-C16:0) (AGPAT160), EC 2.3.1.51
   1-hexadecanoyl-sn-glycerol 3-phosphate + Palmitoyl-ACP (n-C16:0ACP) -> Acyl carrier protein + 1,2-dihexadecanoyl-sn-glycerol 3-phosphate  (cytosol)
   Genes: WP_061225752.1

41. Glycerol-3-phosphate dehydrogenase (NAD) (G3PD1), EC 1.1.1.94
   Glycerol 3-phosphate + NAD+ <-> Dihydroxyacetone phosphate + H+ + NADH  (cytosol)
   Genes: I6G21_RS10300 or I6G21_RS07800

42. Lysophospholipase L2 (2-acylglycerophosphoglycerol, n-C16:0) (LPLIPAL2G160)
   2-Acyl-sn-glycero-3-phosphoglycerol (n-C16:0) + H2O -> Glycerophosphoglycerol + H+ + Hexadecanoate (n-C16:0)  (cytosol)

43. Glycerophosphodiester phosphodiesterase (Glycerophosphoglycerol) (GPDDA4), EC 3.1.4.46
   Glycerophosphoglycerol + H2O -> Glycerol + Glycerol 3-phosphate + H+  (cytosol)
   Genes: WP_081101599.1

44. 2-acyl-glycerophospho-ethanolamine acyltransferase (n-C16:0) (2AGPEAT160), EC 2.3.1.40
   2-Acyl-sn-glycero-3-phosphoethanolamine (n-C16:0) + ATP + Hexadecanoate (n-C16:0) -> AMP + Phosphatidylethanolamine (dihexadecanoyl, n-C16:0) + Diphosphate  (cytosol)

45. Phosphatidate phosphatase (periplasmic, n-C12:0) (PAPA120pp)
   H2O + 1,2-didodecanoyl-sn-glycerol 3-phosphate -> 1,2-Diacyl-sn-glycerol (didodecanoyl, n-C12:0) + Phosphate  (periplasm)

46. Phosphatidylglycerol phosphate phosphatase (periplasm, n-C16:0) (PGPP160pp), EC 3.1.3.27
   H2O + Phosphatidylglycerophosphate (dihexadecanoyl, n-C16:0) -> Phosphatidylglycerol (dihexadecanoyl, n-C16:0) + Phosphate  (periplasm)

47. Cardiolipin synthase (periplasmic, n-C16:0) (CLPNS160pp)
   2 Phosphatidylglycerol (dihexadecanoyl, n-C16:0) <-> Cardiolipin (tetrahexadecanoyl, n-C16:0) + Glycerol  (periplasm)
   Genes: WP_058730551.1

48. Cardiolipin hydrolase (periplasm, n-C16:0) (CLPNH160pp)
   Cardiolipin (tetrahexadecanoyl, n-C16:0) + H2O -> H+ + 1,2-dihexadecanoyl-sn-glycerol 3-phosphate + Phosphatidylglycerol (dihexadecanoyl, n-C16:0)  (periplasm)

49. Phosphatidate phosphatase (periplasmic, n-C16:0) (PAPA160pp), EC 3.1.3.4
   H2O + 1,2-dihexadecanoyl-sn-glycerol 3-phosphate -> 1,2-Diacyl-sn-glycerol (dihexadecanoyl, n-C16:0) + Phosphate  (periplasm)

50. Phospholipase A1 (phosphatidylglycerol, n-C16:0) (periplasm) (PLIPA1G160pp)
   H2O + Phosphatidylglycerol (dihexadecanoyl, n-C16:0) -> 2-Acyl-sn-glycero-3-phosphoglycerol (n-C16:0) + H+ + Hexadecanoate (n-C16:0)  (periplasm)

51. Cardiolipin synthase (periplasmic, n-C14:0) (CLPNS140pp)
   2 Phosphatidylglycerol (ditetradecanoyl, n-C14:0) <-> Cardiolipin (tetratetradecanoyl, n-C14:0) + Glycerol  (periplasm)
   Genes: WP_058730551.1

52. Cardiolipin hydrolase (periplasm, n-C14:0) (CLPNH140pp)
   Cardiolipin (tetratetradecanoyl, n-C14:0) + H2O -> H+ + 1,2-ditetradecanoyl-sn-glycerol 3-phosphate + Phosphatidylglycerol (ditetradecanoyl, n-C14:0)  (periplasm)

53. Phosphatidate phosphatase (periplasmic, n-C14:0) (PAPA140pp)
   H2O + 1,2-ditetradecanoyl-sn-glycerol 3-phosphate -> 1,2-Diacyl-sn-glycerol (ditetradecanoyl, n-C14:0) + Phosphate  (periplasm)

54. Cardiolipin synthase (periplasmic, n-C14:1) (CLPNS141pp)
   2 Phosphatidylglycerol (ditetradec-7-enoyl, n-C14:1) <-> Cardiolipin (tetratetradec-7-enoyl, n-C14:1) + Glycerol  (periplasm)
   Genes: WP_058730551.1

55. Cardiolipin hydrolase (periplasm, n-C14:1) (CLPNH141pp)
   Cardiolipin (tetratetradec-7-enoyl, n-C14:1) + H2O -> H+ + 1,2-ditetradec-7-enoyl-sn-glycerol 3-phosphate + Phosphatidylglycerol (ditetradec-7-enoyl, n-C14:1)  (periplasm)

56. Phosphatidate phosphatase (periplasmic, n-C14:1) (PAPA141pp)
   H2O + 1,2-ditetradec-7-enoyl-sn-glycerol 3-phosphate -> 1,2-Diacyl-sn-glycerol (ditetradec-7-enoyl, n-C14:1) + Phosphate  (periplasm)

57. Cardiolipin synthase (periplasmic, n-C16:1) (CLPNS161pp)
   2 Phosphatidylglycerol (dihexadec-9-enoyl, n-C16:1) <-> Cardiolipin (tetrahexadec-9-enoyl, n-C16:1) + Glycerol  (periplasm)
   Genes: WP_058730551.1

58. Cardiolipin hydrolase (periplasm, n-C16:1) (CLPNH161pp)
   Cardiolipin (tetrahexadec-9-enoyl, n-C16:1) + H2O -> H+ + 1,2-dihexadec-9-enoyl-sn-glycerol 3-phosphate + Phosphatidylglycerol (dihexadec-9-enoyl, n-C16:1)  (periplasm)

59. Phosphatidate phosphatase (periplasmic, n-C16:1) (PAPA161pp)
   H2O + 1,2-dihexadec-9-enoyl-sn-glycerol 3-phosphate -> 1,2-Diacyl-sn-glycerol (dihexadec-9-enoyl, n-C16:1) + Phosphate  (periplasm)

60. Cardiolipin synthase (periplasmic, n-C18:0) (CLPNS180pp)
   2 Phosphatidylglycerol (dioctadecanoyl, n-C18:0) <-> Cardiolipin (tetraoctadecanoyl, n-C18:0) + Glycerol  (periplasm)
   Genes: WP_058730551.1

61. Cardiolipin hydrolase (periplasm, n-C18:0) (CLPNH180pp)
   Cardiolipin (tetraoctadecanoyl, n-C18:0) + H2O -> H+ + 1,2-dioctadecanoyl-sn-glycerol 3-phosphate + Phosphatidylglycerol (dioctadecanoyl, n-C18:0)  (periplasm)

62. Phosphatidate phosphatase (periplasmic, n-C18:0) (PAPA180pp)
   H2O + 1,2-dioctadecanoyl-sn-glycerol 3-phosphate -> 1,2-Diacyl-sn-glycerol (dioctadecanoyl, n-C18:0) + Phosphate  (periplasm)

63. Cardiolipin synthase (periplasmic, n-C18:1) (CLPNS181pp)
   2 Phosphatidylglycerol (dioctadec-11-enoyl, n-C18:1) <-> Cardiolipin (tetraoctadec-11-enoyl, n-C18:1) + Glycerol  (periplasm)
   Genes: WP_058730551.1

64. Cardiolipin hydrolase (periplasm, n-C18:1) (CLPNH181pp)
   Cardiolipin (tetraoctadec-11-enoyl, n-C18:1) + H2O -> H+ + 1,2-dioctadec-11-enoyl-sn-glycerol 3-phosphate + Phosphatidylglycerol (dioctadec-11-enoyl, n-C18:1)  (periplasm)

65. Phosphatidate phosphatase (periplasmic, n-C18:1) (PAPA181pp)
   H2O + 1,2-dioctadec-11-enoyl-sn-glycerol 3-phosphate -> 1,2-Diacyl-sn-glycerol (dioctadec-11-enoyl, n-C18:1) + Phosphate  (periplasm)

66. Phospholipase A1 (phosphatidylethanolamine, n-C12:0) (periplasm) (PLIPA1E120pp)
   H2O + Phosphatidylethanolamine (didodecanoyl, n-C12:0) -> 2-Acyl-sn-glycero-3-phosphoethanolamine (n-C12:0) + Dodecanoate (n-C12:0) + H+  (periplasm)

67. Phospholipase A1 (phosphatidylethanolamine, n-C14:0) (periplasm) (PLIPA1E140pp)
   H2O + Phosphatidylethanolamine (ditetradecanoyl, n-C14:0) -> 2-Acyl-sn-glycero-3-phosphoethanolamine (n-C14:0) + H+ + Tetradecanoate (n-C14:0)  (periplasm)

68. Phospholipase A1 (phosphatidylethanolamine, n-C14:1) (periplasm) (PLIPA1E141pp)
   H2O + Phosphatidylethanolamine (ditetradec-7-enoyl, n-C14:1) -> 2-Acyl-sn-glycero-3-phosphoethanolamine (n-C14:1) + H+ + Tetradecenoate (n-C14:1)  (periplasm)

69. Phospholipase A1 (phosphatidylethanolamine, n-C16:0) (periplasm) (PLIPA1E160pp), EC 3.1.1.32
   H2O + Phosphatidylethanolamine (dihexadecanoyl, n-C16:0) -> 2-Acyl-sn-glycero-3-phosphoethanolamine (n-C16:0) + H+ + Hexadecanoate (n-C16:0)  (periplasm)

70. Phospholipase A1 (phosphatidylethanolamine, n-C16:1) (periplasm) (PLIPA1E161pp)
   H2O + Phosphatidylethanolamine (dihexadec-9enoyl, n-C16:1) -> 2-Acyl-sn-glycero-3-phosphoethanolamine (n-C16:1) + H+ + Hexadecenoate (n-C16:1)  (periplasm)

71. Phospholipase A1 (phosphatidylethanolamine, n-C18:0) (periplasm) (PLIPA1E180pp), EC 3.1.1.32
   H2O + Phosphatidylethanolamine (dioctadecanoyl, n-C18:0) -> 2-Acyl-sn-glycero-3-phosphoethanolamine (n-C18:0) + H+ + Octadecanoate (n-C18:0)  (periplasm)

72. Phospholipase A1 (phosphatidylethanolamine, n-C18:1) (periplasm) (PLIPA1E181pp)
   H2O + Phosphatidylethanolamine (dioctadec-11-enoyl, n-C18:1) -> 2-Acyl-sn-glycero-3-phosphoethanolamine (n-C18:1) + H+ + Octadecenoate (n-C18:1)  (periplasm)

73. Phospholipase A1 (phosphatidylglycerol, n-C12:0) (periplasm) (PLIPA1G120pp)
   H2O + Phosphatidylglycerol (didodecanoyl, n-C12:0) -> 2-Acyl-sn-glycero-3-phosphoglycerol (n-C12:0) + Dodecanoate (n-C12:0) + H+  (periplasm)